Retinol metabolism in Sakesphorus luctuosus

Class: Cofactor metabolism. Proteins placed by automatic annotation (unreviewed entries).

Member: NADP-retinol dehydrogenase (EC 1.1.1.300). Genes: Rdh10 (SAKLUC_R01099, A0A7K8YPB7)
  all-trans-retinol + NADP(+) = all-trans-retinal + NADPH + H(+) [RHEA:25033]
